# Selenocompound metabolism - Drosophila yakuba
KEGG pathway dya00450
Organism: Drosophila yakuba (Eukaryotes > Animals > Insects > Diptera)
Genes are placed on KEGG's reference pathway by orthology. The organism may not use every step.
Class: Metabolism > Metabolism of other amino acids

Reactions
- Hydrogen selenide => Selenophosphoric acid. ATP + Hydrogen selenide + H2O <=> AMP + Selenophosphoric acid + Orthophosphate (R03595, EC 2.7.9.3). Catalysed by selenide, water dikinase: Dyak_GE12321, Dyak_GE18926.
- O-Phosphoseryl-tRNA(Sec) + Selenophosphoric acid => L-Selenocysteinyl-tRNA(Sec). O-Phosphoseryl-tRNA(Sec) + Selenophosphoric acid + H2O <=> L-Selenocysteinyl-tRNA(Sec) + 2 Orthophosphate (R08224, EC 2.9.1.2). Catalysed by O-phospho-L-seryl-tRNASec:L-selenocysteinyl-tRNA synthase: Dyak_GE10142.
- Selenate => Adenylyl selenate. ATP + Selenate <=> Diphosphate + Adenylyl selenate (R04929, EC 2.7.7.4). Catalysed by 3'-phosphoadenosine 5'-phosphosulfate synthase: Dyak_GE19629.
- Se-Methyl-L-selenocysteine => Methaneselenol. Se-Methyl-L-selenocysteine + H2O <=> Pyruvate + Ammonia + Methaneselenol (R09366, EC 4.4.1.1, 4.4.1.13). Catalysed by kynurenine---oxoglutarate transaminase / cysteine-S-conjugate beta-lyase / glutamine---phenylpyruvate transaminase: Dyak_GE10079; cystathionine gamma-lyase: Dyak_GE11987.
- Se-Methyl-L-selenocysteine => Methylselenopyruvate. Se-Methyl-L-selenocysteine + 4-Methylthio-2-oxobutanoic acid <=> Methylselenopyruvate + L-Methionine (R09373, EC 2.6.1.-). Catalysed by kynurenine---oxoglutarate transaminase / cysteine-S-conjugate beta-lyase / glutamine---phenylpyruvate transaminase: Dyak_GE10079.
- L-Selenocystathionine => Selenohomocysteine. L-Selenocystathionine + H2O <=> Selenohomocysteine + Ammonia + Pyruvate (R04941, EC 4.4.1.13). Catalysed by kynurenine---oxoglutarate transaminase / cysteine-S-conjugate beta-lyase / glutamine---phenylpyruvate transaminase: Dyak_GE10079.
- L-Selenomethionine => Methaneselenol. L-Selenomethionine + H2O <=> Methaneselenol + Ammonia + 2-Oxobutanoate (R04770, EC 4.4.1.1). Catalysed by cystathionine gamma-lyase: Dyak_GE11987.
- L-Selenomethionine => Selenomethionyl-tRNA(Met). ATP + L-Selenomethionine + tRNA(Met) <=> AMP + Diphosphate + Selenomethionyl-tRNA(Met) (R04773, EC 6.1.1.10). Catalysed by methionyl-tRNA synthetase: Dyak_GE10041, Dyak_GE13875.
- Selenite => Hydrogen selenide. Hydrogen selenide + 3 NADP+ + 3 H2O <=> Selenite + 3 NADPH + 5 H+ (R03596, EC 1.8.1.9). Catalysed by thioredoxin reductase (NADPH): Dyak_GE15773, Dyak_GE23284.
- L-Seryl-tRNA(Sec) => O-Phosphoseryl-tRNA(Sec). L-Seryl-tRNA(Sec) + ATP <=> O-Phosphoseryl-tRNA(Sec) + ADP (R08223, EC 2.7.1.164). Catalysed by O-phosphoseryl-tRNA(Sec) kinase: Dyak_GE17373.
- Methylselenic acid => Methaneselenol. 2 NADPH + 2 H+ + Methylselenic acid <=> 2 NADP+ + 2 H2O + Methaneselenol (R09372, EC 1.8.1.9). Catalysed by thioredoxin reductase (NADPH): Dyak_GE15773, Dyak_GE23284.
